Mitophagy - animal - Oncorhynchus tshawytscha (Chinook salmon)
KEGG pathway otw04137
Organism: Oncorhynchus tshawytscha (Chinook salmon) (Eukaryotes > Animals > Fishes > other Teleostei)
Projected from a reference pathway through KEGG orthologs, so not all of it need apply to this organism.
Class: Cellular Processes > Transport and catabolism

Mitochondria act as the energy powerhouse of the cell, and are essential for eukaryotic cells to grow and function normally. However, deleterious byproducts of oxidative phosphorylation process called reactive oxidative species (ROS) lead to mitochondrial dysfunction. If the damage is too excessive to be repaired, such mitochondria are selectively recognized and targeted for degradation by a specific mode of autophagy, termed mitophagy. The loss of the mitochondrial membrane potential can induce mitophagy, involving the kinase PINK1 and the E3 ligase Parkin. PINK1 serves as the sensor for the mitochondrial depolarization and recruits Parkin, followed by ubiquitin-dependent recruitment of mitophagy receptors. There are also several PINK1/Parkin-independent mitophagy pathways, in which a group of LIR-containing receptors are required in response to different stimuli. Mitophagy contributes to the maintenance of a healthy mitochondrial network and the prevention of programmed cell death.

## Interactions and regulation (reference wiring, genes placed by orthology)
Key: -> activation, -| inhibition, => induced expression, =| repressed expression, --- binding, -+- dissociation, ..> indirect effect, -/- lost interaction, ... state change.
amfra/112236509 [AMFR]/112249365 [AMFR] -> the complex of ubb group (ubb, 112244610 [RP-L40e], 112250729 [RP-L40e], 112252118 [RP-L40e], 112260320 [RP-L40e], 112253134 [RP-S27Ae], 112255483 [RP-S27Ae], 112230865 [UBB_C], 121841353 [UBB_C]) + mfn1a group (mfn1a, mfn2, rhot1b, rhot1a, rhot2, fkbp16, 112250616 [MFN1], 112251979 [MFN1], 112230294 [RHOT1], 112218602 [FKBP8], 112234410 [FKBP8], 112250983 [FKBP8], 112247799 [TOM70]) (ubiquitination)
smurf1 group (smurf1, 112230328 [SMURF], 112234607 [SMURF], 112245488 [SMURF], 112258871 [SMURF]) -> the complex of ubb group + mfn1a group (ubiquitination)
traf2b group (traf2b, traf2a, 112220313 [TRAF2], 112230792 [TRAF2], 112230971 [TRAF2]) -> the complex of ubb group + mfn1a group (ubiquitination)
marchf5l group (marchf5l, marchf5, 112220249 [MARCH5], 112252833 [MARCH5]) -> the complex of ubb group + mfn1a group (ubiquitination)
ambra1b/112249007 [AMBRA1]/112263501 [AMBRA1] -> pink1; 112216367 [HUWE1]/112221503 [HUWE1]
pink1 -> 112215997 [BCL2L1] group (112215997 [BCL2L1], 112219887 [BCL2L1], 112222374 [BCL2L1], 112254374 [BCL2L1]) (phosphorylation)
112215997 [BCL2L1] group -| 112219482 [PGAM5]/112248633 [PGAM5]/112262716 [PGAM5]
112219482 [PGAM5]/112248633 [PGAM5]/112262716 [PGAM5] -| 112225321 [FUNDC1] group (112225321 [FUNDC1], 112242739 [FUNDC1], 112253655 [FUNDC1], 112255121 [FUNDC1]) (dephosphorylation)
112225321 [FUNDC1] group --- gabarapl2 group (gabarapl2, map1lc3b, map1lc3cl, map1lc3a, map1lc3c, 112214757 [GABARAP], 112225868 [GABARAP], 112229012 [GABARAP], 112238146 [GABARAP], 112253764 [GABARAP], 112260042 [GABARAP], 112230156 [MAP1LC], 112252256 [MAP1LC])
112216367 [HUWE1]/112221503 [HUWE1] -> the complex of ubb group + mfn1a group (ubiquitination)
the complex of pink1 + tomm40l/112226577 [TOM40]/si:dkey-71l1.1 + 112247799 [TOM70] + tomm20a/tomm20b/112230400 [TOM20] + tomm7 -> siah1/112252323 [SIAH1]; 112241154 [ARIH1]; becn1
the complex of pink1 + tomm40l/112226577 [TOM40]/si:dkey-71l1.1 + 112247799 [TOM70] + tomm20a/tomm20b/112230400 [TOM20] + tomm7 -> prkn (phosphorylation)
112241154 [ARIH1] -> the complex of ubb group + mfn1a group (ubiquitination)
siah1/112252323 [SIAH1] -> the complex of ubb group + mfn1a group (ubiquitination)
prkn -> the complex of ubb group + mfn1a group (ubiquitination)
prkn -| mfn2
mfn2 --- 112250626 [OPA1]/112253250 [OPA1]
mul3 group (mul3, 112216278 [MUL1], 112221811 [MUL1], 112226544 [MUL1], 112260871 [MUL1]) -> the complex of ubb group + mfn1a group (ubiquitination)
112240934 [TBK1]/112242097 [TBK1] -> sqstm1/112221034 [SQSTM1]; 112223600 [CALCOCO2]; optn/112216928 [OPTN] (phosphorylation)
112223600 [CALCOCO2] --- gabarapl2 group
sqstm1/112221034 [SQSTM1] --- gabarapl2 group
optn/112216928 [OPTN] --- gabarapl2 group
usp8 -> prkn
112216761 [USP15] -| mfn1a group
mfn1a group --- tax1bp1b/112234311 [TAX1BP1]/112264409 [TAX1BP1]; sqstm1/112221034 [SQSTM1]; 112223600 [CALCOCO2]; optn/112216928 [OPTN]; nbr1b group (nbr1b, 112223542 [NBR1], 112224172 [NBR1], 112226106 [NBR1])
tax1bp1b/112234311 [TAX1BP1]/112264409 [TAX1BP1] --- gabarapl2 group
nbr1b group --- gabarapl2 group
usp30 -| mfn1a group
csnk2a2a group (csnk2a2a, 112218446 [CSNK2A], 112225386 [CSNK2A], zgc:86598, 112252265 [CSNK2A], 112255002 [CSNK2A], 112264337 [CSNK2A], 112267398 [CSNK2A], 112264965 [CSNK2B]) -| 112225321 [FUNDC1] group (phosphorylation)
src group (src, 112216306 [SRC], 112255048 [SRC], 112267038 [SRC]) -| 112225321 [FUNDC1] group (phosphorylation)
ulk1b/ulk1a/112230934 [ULK1] -> 112225321 [FUNDC1] group; 112214475 [BNIP3] group (112214475 [BNIP3], 112236301 [BNIP3], 112253054 [BNIP3], zgc:73226, 121844442 [BNIP3]); bnip3lb group (bnip3lb, 112231058 [BNIP3L], 112248439 [BNIP3L], 112262958 [BNIP3L]) (phosphorylation)
bnip3lb group --- gabarapl2 group
112214475 [BNIP3] group --- gabarapl2 group
eif2ak3 -> eif2s1a/112250468 [EIF2S1]/112261564 [EIF2S1] (phosphorylation)
eif2s1a/112250468 [EIF2S1]/112261564 [EIF2S1] -> atf4a/atf4b/112225885 [ATF4]
atf4a/atf4b/112225885 [ATF4] => prkn
kras group (kras, mrasa, rras2, rras, 112218668 [HRAS], 112252501 [HRAS], zgc:55558, 112252543 [KRAS], 112246677 [MRAS], 112253803 [MRAS], 112266533 [MRAS], 112261648 [RRAS2], 112263826 [RRAS2]) -> hif1al2 group (hif1al2, hif1al, 112256768 [HIF1A], 112261708 [HIF1A], 112266879 [HIF1A]) (indirect effect)
hif1al2 group => 112214475 [BNIP3] group; bnip3lb group
mapk8b group (mapk8b, mapk10, 112219617 [JNK], 112220751 [JNK], 112224208 [JNK], 112231415 [JNK], 112252352 [JNK], 112252764 [JNK]) -> jun group (jun, june, 112219784 [JUN], 112226753 [JUN], 112251077 [JUN], 112260691 [JUN]) (phosphorylation)
e2f1/112244985 [transcription factor E2F1] => 112214475 [BNIP3] group
112214775 [RELA]/112260059 [RELA] =| 112214475 [BNIP3] group
bcl2l13/112252576 [BCL2L13] --- gabarapl2 group
fkbp16 group (fkbp16, 112218602 [FKBP8], 112234410 [FKBP8], 112250983 [FKBP8]) --- gabarapl2 group
mul3 group --- gabarapl2 group
112214303 [SAM50] group (112214303 [SAM50], 112218272 [SAM50], 112256544 [SAM50], 112267190 [SAM50]) --- gabarapl2 group
phb2a/112251076 [PHB2]/112251417 [PHB2] --- gabarapl2 group
nlrx1 --- gabarapl2 group
mtx1a group (mtx1a, mtx2, mtx3, 112229699 [MTX]) --- gabarapl2 group
sp1 => bnip3lb group
tp53/112214763 [TP53]/112260048 [TP53] => bnip3lb group
112257923 [RABGEF1] group (112257923 [RABGEF1], 112262884 [RABGEF1], 112265430 [RABGEF1], 112266956 [RABGEF1]) -> rab5ab group (rab5ab, 112223008 [RAB5A], 112229448 [RAB5A], 112264392 [RAB5A], 112235320 [RAB5B], 112238081 [RAB5B], 112223781 [RAB5C], 112225986 [RAB5C], 112258656 [RAB5C])
the complex of mon1bb/112220066 [MON1]/112247310 [MON1] + ccz1 -> rab7a group (rab7a, rab7b, 112217354 [RAB7A], 112220246 [RAB7A], 112230838 [RAB7A], 112254414 [RAB7A], 112254627 [RAB7A])
prkn -> 112216145 [MITF] group (112216145 [MITF], 112220207 [MITF], 112221946 [MITF], 112255462 [MITF]); tfeb/112218306 [TFEB]; 112215274 [TFE3] group (112215274 [TFE3], 112219989 [TFE3], 112237236 [TFE3], 112254371 [TFE3]) (indirect effect)
112233846 [FIS1] -> tbc1d17 group (tbc1d17, 112218840 [TBC1D15], 112239164 [TBC1D15], si:dkey-238d18.4, 112252639 [TBC1D15], 121842156 [TBC1D15])
tbc1d17 group -> rab7a group

## Genes
112218668: GTPase HRas [K02833]
112252501: GTPase HRas [K02833]
112244610: ubiquitin-60S ribosomal protein L40 [K02927]
112250729: ubiquitin-60S ribosomal protein L40 [K02927]
112252118: ubiquitin-60S ribosomal protein L40 [K02927]
112260320: ubiquitin-60S ribosomal protein L40 [K02927]
112253134: ubiquitin-40S ribosomal protein S27a [K02977]
112255483: ubiquitin-40S ribosomal protein S27a [K02977]
112218446: casein kinase II subunit alpha' isoform X1 [K03097; EC 2.7.11.1]
112225386: casein kinase II subunit alpha [K03097; EC 2.7.11.1]
zgc:86598 (112229517): STKc_CK2_alpha domain-containing protein isoform X1 [K03097; EC 2.7.11.1]
csnk2a2a (112238141): casein kinase 2, alpha prime polypeptide a [K03097; EC 2.7.11.1]
112252265: casein kinase II subunit alpha' isoform X1 [K03097; EC 2.7.11.1]
112255002: casein kinase II subunit alpha [K03097; EC 2.7.11.1]
112264337: casein kinase II subunit alpha isoform X2 [K03097; EC 2.7.11.1]
112267398: casein kinase II subunit alpha [K03097; EC 2.7.11.1]
112264965: casein kinase II subunit beta isoform X1 [K03115]
112220313: TNF receptor-associated factor 2-like [K03173; EC 2.3.2.27]
traf2b (112220413): TNF receptor-associated factor 2 isoform X1 [K03173; EC 2.3.2.27]
112230792: TNF receptor-associated factor 2 isoform X1 [K03173; EC 2.3.2.27]
112230971: TNF receptor-associated factor 2-like isoform X1 [K03173; EC 2.3.2.27]
traf2a (112248690): TNF receptor-associated factor 2 isoform X1 [K03173; EC 2.3.2.27]
112250468: eukaryotic translation initiation factor 2 subunit 1 [K03237]
eif2s1a (112256881): eukaryotic translation initiation factor 2 subunit 1a [K03237]
112261564: eukaryotic translation initiation factor 2 subunit 1 [K03237]
112225885: cyclic AMP-dependent transcription factor ATF-4 isoform X1 [K04374]
atf4a (112240072): cyclic AMP-dependent transcription factor ATF-4 [K04374]
atf4b (112258481): activating transcription factor 4b isoform X1 [K04374]
112219617: mitogen-activated protein kinase 10 isoform X1 [K04440; EC 2.7.11.24]
112220751: mitogen-activated protein kinase 9 isoform X1 [K04440; EC 2.7.11.24]
mapk8b (112223506): mitogen-activated protein kinase 8 isoform X1 [K04440; EC 2.7.11.24]
112224208: mitogen-activated protein kinase 8-like isoform X3 [K04440; EC 2.7.11.24]
112231415: mitogen-activated protein kinase 9 [K04440; EC 2.7.11.24]
112252352: mitogen-activated protein kinase 8 isoform X1 [K04440; EC 2.7.11.24]
112252764: mitogen-activated protein kinase 8 isoform X1 [K04440; EC 2.7.11.24]
mapk10 (112257338): mitogen-activated protein kinase 10 isoform X2 [K04440; EC 2.7.11.24]
112219784: transcription factor AP-1 [K04448]
112226753: transcription factor AP-1 [K04448]
jun (112248681): transcription factor AP-1 isoform X1 [K04448]
112251077: transcription factor AP-1 [K04448]
june (112257314): junE proto-oncogene, AP-1 transcription factor subunit [K04448]
112260691: transcription factor AP-1 [K04448]
112214763: cellular tumor antigen p53 isoform X1 [K04451]
tp53 (112229014): cellular tumor antigen p53 [K04451]
112260048: cellular tumor antigen p53 [K04451]
siah1 (112218504): E3 ubiquitin-protein ligase Siah1 isoform X1 [K04506; EC 2.3.2.27]
112252323: E3 ubiquitin-protein ligase Siah1 isoform X1 [K04506; EC 2.3.2.27]
prkn (112252884): E3 ubiquitin-protein ligase parkin isoform X1 [K04556; EC 2.3.2.31]
112215997: bcl-2-like protein 1 isoform X1 [K04570]
112219887: bcl-2-like protein 1 [K04570]
112222374: bcl-2-like protein 1 isoform X1 [K04570]
112254374: bcl-2-like protein 1 [K04570]
112230328: E3 ubiquitin-protein ligase SMURF2-like isoform X1 [K04678; EC 2.3.2.26]
112234607: E3 ubiquitin-protein ligase SMURF2 [K04678; EC 2.3.2.26]
112245488: E3 ubiquitin-protein ligase SMURF2-like isoform X3 [K04678; EC 2.3.2.26]
112258871: E3 ubiquitin-protein ligase SMURF2 isoform X1 [K04678; EC 2.3.2.26]
smurf1 (121844523): E3 ubiquitin-protein ligase SMURF1 [K04678; EC 2.3.2.26]
sp1 (112235852): transcription factor Sp1 isoform X1 [K04684]
112214775: putative transcription factor p65 homolog isoform X1 [K04735]
112260059: transcription factor p65 [K04735]
112240934: serine/threonine-protein kinase TBK1-like [K05410; EC 2.7.11.10]
112242097: serine/threonine-protein kinase TBK1-like [K05410; EC 2.7.11.10]
pink1 (112216273): serine/threonine-protein kinase PINK1, mitochondrial [K05688; EC 2.7.11.1]
112216306: proto-oncogene tyrosine-protein kinase Src isoform X1 [K05704; EC 2.7.10.2]
src (112221781): proto-oncogene tyrosine-protein kinase Src isoform X1 [K05704; EC 2.7.10.2]
112255048: proto-oncogene tyrosine-protein kinase Src isoform X1 [K05704; EC 2.7.10.2]
112267038: proto-oncogene tyrosine-protein kinase Src isoform X1 [K05704; EC 2.7.10.2]
mfn2 (112233033): mitofusin-2 [K06030; EC 3.6.5.-]
112214303: sorting and assembly machinery component 50 homolog B [K07277]
112218272: sorting and assembly machinery component 50 homolog A [K07277]
112256544: sorting and assembly machinery component 50 homolog B [K07277]
112267190: sorting and assembly machinery component 50 homolog A [K07277]
kras (112218714): GTPase KRas isoform X1 [K07827]
zgc:55558 (112226270): zgc:55558 [K07827]
112252543: GTPase KRas isoform X1 [K07827]
rras2 (112249307): ras-related protein R-Ras2 [K07830]
rras (112261637): ras-related protein R-Ras [K07830]
112261648: ras-related protein R-Ras [K07830]
112263826: ras-related protein R-Ras2 isoform X1 [K07830]
mrasa (112225639): ras-related protein M-Ras [K07831]
112246677: ras-related protein M-Ras-like [K07831]
112253803: ras-related protein M-Ras [K07831]
112266533: ras-related protein M-Ras-like [K07831]
rhot1b (112222358): mitochondrial Rho GTPase 1 [K07870; EC 3.6.5.-]
112230294: mitochondrial Rho GTPase 1 [K07870; EC 3.6.5.-]
rhot1a (112239835): mitochondrial Rho GTPase 1 [K07870; EC 3.6.5.-]
rhot2 (112223701): mitochondrial Rho GTPase 2 [K07871; EC 3.6.5.-]
112223008: ras-related protein Rab-5A [K07887]
112229448: ras-related protein Rab-5A [K07887]
rab5ab (112229874): RAB5A, member RAS oncogene family, b [K07887]
112264392: ras-related protein Rab-5A [K07887]
112235320: ras-related protein Rab-5B [K07888]
112238081: ras-related protein Rab-5B [K07888]
112223781: ras-related protein Rab-5C [K07889]
112225986: ras-related protein Rab-5C [K07889]
112258656: ras-related protein Rab-5C [K07889]
112217354: ras-related protein rab7 [K07897; EC 3.6.5.2]
rab7a (112219400): ras-related protein rab7 [K07897; EC 3.6.5.2]
112220246: ras-related protein rab7 [K07897; EC 3.6.5.2]
112230838: ras-related protein rab7 [K07897; EC 3.6.5.2]
112254414: ras-related protein rab7 [K07897; EC 3.6.5.2]
112254627: ras-related protein rab7 [K07897; EC 3.6.5.2]
rab7b (112262932): ras-related protein Rab-7a isoform X1 [K07897; EC 3.6.5.2]
hif1al2 (112231158): hypoxia inducible factor 1 subunit alpha, like 2 [K08268]
112256768: hypoxia-inducible factor 1-alpha isoform X1 [K08268]
112261708: hypoxia-inducible factor 1-alpha [K08268]
hif1al (112265295): hypoxia-inducible factor 1-alpha isoform X1 [K08268]
112266879: hypoxia-inducible factor 1-alpha-like isoform X1 [K08268]
becn1 (112223767): beclin-1 isoform X1 [K08334]
112214757: gamma-aminobutyric acid receptor-associated protein [K08341]
112225868: gamma-aminobutyric acid receptor-associated protein-like 1 [K08341]
112229012: gamma-aminobutyric acid receptor-associated protein isoform X1 [K08341]
112238146: gamma-aminobutyric acid receptor-associated protein-like 2 [K08341]
gabarapl2 (112252285): gamma-aminobutyric acid receptor-associated protein-like 2 [K08341]
112253764: gamma-aminobutyric acid receptor-associated protein-like 1 [K08341]
112260042: gamma-aminobutyric acid receptor-associated protein-like [K08341]
112230865: polyubiquitin-B [K08770]
ubb (112257863): LOW QUALITY PROTEIN: polyubiquitin-B [K08770]
121841353: polyubiquitin-B-like [K08770]
eif2ak3 (112236837): eukaryotic translation initiation factor 2-alpha kinase 3 [K08860; EC 2.7.11.1]
112215274: transcription factor E3-like isoform X1 [K09105]
112219989: transcription factor E3-like [K09105]
112237236: transcription factor E3 isoform X1 [K09105]
112254371: transcription factor E3 isoform X1 [K09105]
foxo3b (112217801): forkhead box protein O3B [K09408]
112250331: forkhead box protein O3-like [K09408]
112256920: forkhead box protein O3 [K09408]
112261501: forkhead box protein O3 [K09408]
112216145: microphthalmia-associated transcription factor isoform X1 [K09455]
112220207: microphthalmia-associated transcription factor-like isoform X1 [K09455]
112221946: microphthalmia-associated transcription factor isoform X1 [K09455]
112255462: microphthalmia-associated transcription factor-like [K09455]
112218602: peptidyl-prolyl cis-trans isomerase FKBP8 [K09574; EC 5.2.1.8]
112234410: peptidyl-prolyl cis-trans isomerase FKBP8 [K09574; EC 5.2.1.8]
fkbp16 (112245432): FKBP prolyl isomerase 16 isoform X1 [K09574; EC 5.2.1.8]
112250983: peptidyl-prolyl cis-trans isomerase FKBP8 isoform X1 [K09574; EC 5.2.1.8]
map1lc3b (112218432): microtubule-associated proteins 1A/1B light chain 3B [K10435]
map1lc3cl (112221163): microtubule-associated proteins 1A/1B light chain 3C [K10435]
112230156: microtubule-associated proteins 1A/1B light chain 3C [K10435]
112252256: microtubule-associated proteins 1A/1B light chain 3B isoform X1 [K10435]
map1lc3a (112254127): microtubule-associated proteins 1A/1B light chain 3A [K10435]
map1lc3c (112265571): microtubule-associated proteins 1A/1B light chain 3C [K10435]
112216367: E3 ubiquitin-protein ligase HUWE1-like [K10592; EC 2.3.2.26]
112221503: LOW QUALITY PROTEIN: E3 ubiquitin-protein ligase HUWE1-like [K10592; EC 2.3.2.26]
amfra (112218820): autocrine motility factor receptor a isoform X1 [K10636; EC 2.3.2.36]
112236509: E3 ubiquitin-protein ligase AMFR [K10636; EC 2.3.2.36]
112249365: E3 ubiquitin-protein ligase AMFR [K10636; EC 2.3.2.36]
112220249: E3 ubiquitin-protein ligase MARCHF5 [K10660; EC 2.3.2.27]
marchf5l (112230832): E3 ubiquitin-protein ligase MARCHF5 [K10660; EC 2.3.2.27]
112252833: E3 ubiquitin-protein ligase MARCHF5 isoform X1 [K10660; EC 2.3.2.27]
marchf5 (112260712): E3 ubiquitin-protein ligase MARCH5 isoform X1 [K10660; EC 2.3.2.27]
112226577: mitochondrial import receptor subunit TOM40 [K11518]
si:dkey-71l1.1 (112237940): mitochondrial import receptor subunit TOM40 [K11518]
tomm40l (112264916): mitochondrial import receptor subunit TOM40 [K11518]
usp8 (112239154): ubiquitin carboxyl-terminal hydrolase 8 [K11839; EC 3.4.19.12]
usp30 (112262826): ubiquitin carboxyl-terminal hydrolase 30 isoform X1 [K11851; EC 3.4.19.12]
112241154: E3 ubiquitin-protein ligase arih1 isoform X1 [K11968; EC 2.3.2.31]
nlrx1 (112266728): NLR family member X1 [K12653]
112220152: transitional endoplasmic reticulum ATPase [K13525]
112230916: transitional endoplasmic reticulum ATPase isoform X1 [K13525]
112248562: transitional endoplasmic reticulum ATPase [K13525]
112262808: transitional endoplasmic reticulum ATPase [K13525]
121845220: transitional endoplasmic reticulum ATPase-like [K13525]
112221034: sequestosome-1 [K14381]
sqstm1 (112256318): sequestosome-1 [K14381]
112214475: BCL2/adenovirus E1B 19 kDa protein-interacting protein 3-like isoform X1 [K15464]
112236301: BCL2/adenovirus E1B 19 kDa protein-interacting protein 3-like [K15464]
112253054: BCL2/adenovirus E1B 19 kDa protein-interacting protein 3 [K15464]
zgc:73226 (112257438): BCL2/adenovirus E1B 19 kDa protein-interacting protein 3 [K15464]
121844442: BCL2/adenovirus E1B 19 kDa protein-interacting protein 3-like isoform X1 [K15464]
bnip3lb (112219376): BCL2 interacting protein 3 like b [K15465]
112231058: BCL2/adenovirus E1B 19 kDa protein-interacting protein 3-like [K15465]
112248439: BCL2/adenovirus E1B 19 kDa protein-interacting protein 3-like [K15465]
112262958: BCL2/adenovirus E1B 19 kDa protein-interacting protein 3-like isoform X1 [K15465]
bcl2l13 (112218770): Bcl-2-like protein 13 [K15485]
112252576: Bcl-2-like protein 13 [K15485]
112218306: LOW QUALITY PROTEIN: transcription factor EB [K15590]
tfeb (112254511): LOW QUALITY PROTEIN: transcription factor EB [K15590]
112219482: serine\/threonine-protein phosphatase PGAM5, mitochondrial [K15637; EC 3.1.3.16]
112248633: serine\/threonine-protein phosphatase PGAM5, mitochondrial isoform X1 [K15637; EC 3.1.3.16]
112262716: serine\/threonine-protein phosphatase PGAM5, mitochondrial [K15637; EC 3.1.3.16]
112216278: mitochondrial ubiquitin ligase activator of NFKB 1 isoform X1 [K15688; EC 2.3.2.27]
112221811: mitochondrial ubiquitin ligase activator of NFKB 1 [K15688; EC 2.3.2.27]
112226544: mitochondrial ubiquitin ligase activator of nfkb 1-A isoform X1 [K15688; EC 2.3.2.27]
112260871: mitochondrial ubiquitin ligase activator of nfkb 1-A isoform X1 [K15688; EC 2.3.2.27]
mul3 (112260923): mitochondrial ubiquitin ligase activator of nfkb 1-A [K15688; EC 2.3.2.27]
112250626: dynamin-like 120 kDa protein, mitochondrial isoform X1 [K17079; EC 3.6.5.5]
112253250: dynamin-like 120 kDa protein, mitochondrial isoform X1 [K17079; EC 3.6.5.5]
112251076: prohibitin-2 [K17081]
112251417: prohibitin-2 [K17081]
phb2a (112260147): prohibitin-2a isoform X1 [K17081]
e2f1 (112221983): transcription factor E2F1 [K17454]
112244985: transcription factor E2F1 [K17454]
112247799: mitochondrial import receptor subunit TOM70-like [K17768]
tomm20a (112224725): mitochondrial import receptor subunit TOM20 [K17770]
112230400: mitochondrial import receptor subunit TOM20 [K17770]
tomm20b (112265546): mitochondrial import receptor subunit TOM20 [K17770]
tomm7 (112264459): mitochondrial import receptor subunit TOM7 homolog [K17771]
mtx1a (112222834): metaxin [K17776]
112229699: metaxin [K17776]
mtx2 (112232504): metaxin [K17776]
mtx3 (112248578): metaxin [K17776]
112226797: autophagy-related protein 9A [K17907]
112247030: autophagy-related protein 9A-like [K17907]
112253685: autophagy-related protein 9A [K17907]
112260633: autophagy-related protein 9A [K17907]
112233846: mitochondrial fission 1 protein [K17969]
ambra1b (112218296): activating molecule in BECN1-regulated autophagy protein 1b [K17985]
112249007: activating molecule in BECN1-regulated autophagy protein 1 isoform X1 [K17985]
112263501: activating molecule in BECN1-regulated autophagy protein 1 isoform X1 [K17985]
112225321: FUN14 domain-containing protein 1 [K17986]
112242739: FUN14 domain-containing protein 1 [K17986]
112253655: FUN14 domain-containing protein 1 isoform X1 [K17986]
112255121: FUN14 domain-containing protein 1 isoform X1 [K17986]
112223542: next to BRCA1 gene 1 protein isoform X1 [K17987]
112224172: next to BRCA1 gene 1 protein isoform X1 [K17987]
112226106: next to BRCA1 gene 1 protein [K17987]
nbr1b (112258782): next to BRCA1 gene 1 protein [K17987]
tbc1d17 (112258994): TBC1 domain family member 17 [K19945]
optn (112214267): optineurin isoform X1 [K19946]
112216928: optineurin isoform X1 [K19946]
112257923: rab5 GDP/GTP exchange factor isoform X1 [K20131]
112262884: rab5 GDP/GTP exchange factor isoform X1 [K20131]
112265430: rab5 GDP/GTP exchange factor isoform X1 [K20131]
112266956: rab5 GDP/GTP exchange factor isoform X1 [K20131]
112218840: TBC1 domain family member 15 [K20168]
112239164: TBC1 domain family member 15-like [K20168]
si:dkey-238d18.4 (112246948): GTPase-activating protein GYP7 [K20168]
112252639: TBC1 domain family member 15 isoform X1 [K20168]
121842156: TBC1 domain family member 15-like [K20168]
112220066: protein SAND [K20195]
112247310: vacuolar fusion protein MON1 homolog B isoform X1 [K20195]
mon1bb (112254303): vacuolar fusion protein MON1 homolog B isoform X1 [K20195]
112216761: ubiquitin carboxyl-terminal hydrolase 15 isoform X1 [K21343; EC 3.4.19.12]
112234311: tax1-binding protein 1 homolog A [K21347]
tax1bp1b (112238257): tax1-binding protein 1 homolog B [K21347]
112264409: tax1-binding protein 1 homolog A [K21347]
112223600: calcium-binding and coiled-coil domain-containing protein 2 isoform X1 [K21348]
112250616: mitofusin-1 isoform X1 [K21356; EC 3.6.5.-]
112251979: mitofusin-1 [K21356; EC 3.6.5.-]
mfn1a (112260144): mitofusin-1 isoform X1 [K21356; EC 3.6.5.-]
ulk1b (112220375): serine/threonine-protein kinase ULK1 isoform X1 [K21357; EC 2.7.11.1]
112230934: serine/threonine-protein kinase ULK1 isoform X1 [K21357; EC 2.7.11.1]
ulk1a (112262995): serine/threonine-protein kinase ULK1a isoform X1 [K21357; EC 2.7.11.1]
ccz1 (112224456): vacuolar fusion protein CCZ1 homolog isoform X1 [K27045]
